AMP biosynthesis via salvage pathway in Rubneribacter badeniensis

Class: Purine metabolism. Proteins placed by automatic annotation (unreviewed entries).

Sub-pathway: AMP from ADP
Step 1 of 1: adenylate kinase (EC 2.7.4.3). Genes: adk (C2L80_06350, A0A2K2U5P5)
  AMP + ATP = 2 ADP [RHEA:12973]
